# Pentose and glucuronate interconversions - Neoarius graeffei (lesser salmon catfish)
KEGG pathway ngra00040
Organism: Neoarius graeffei (lesser salmon catfish) (Eukaryotes > Animals > Fishes > Siluriformes)
The steps and any description are KEGG's general ones. This genome's genes are matched to them by orthology.
Class: Metabolism > Carbohydrate metabolism

Glucuronate pathway (uronate pathway) (module M00014, complete in this genome):
1. UDP-glucose <=> UDP-glucuronate. UDP-glucose + H2O + 2 NAD+ <=> UDP-glucuronate + 2 NADH + 2 H+ (R00286, EC 1.1.1.22). Catalysed by UDPglucose 6-dehydrogenase: ugdh (132883195).
2. UDP-glucuronate <=> beta-D-Glucuronoside. UDP-glucuronate + ROH <=> UDP + beta-D-Glucuronoside (R01383, EC 2.4.1.17). Catalysed by glucuronosyltransferase: 132865738, 132865739, 132865741, 132873445, 132873452, 132873459, 132874768, 132881814, ugt5f1 (132887741), ugt5g1 (132890691), 132892088, 132892656, 132892657, 132892658.
3. beta-D-Glucuronoside => D-Glucuronate. H2O + beta-D-Glucuronoside <=> D-Glucuronate + Alcohol (R01478, EC 3.2.1.31). Catalysed by beta-glucuronidase: gusb (132876157); klotho: kl (132873825).
4. D-Glucuronate <=> L-Gulonate. L-Gulonate + NADP+ <=> D-Glucuronate + NADPH + H+ (R01481, EC 1.1.1.2). Catalysed by alcohol dehydrogenase (NADP+): akr1a1b (132885358).
5. L-Gulonate <=> 3-Dehydro-L-gulonate. L-Gulonate + NAD+ <=> 3-Dehydro-L-gulonate + NADH + H+ (R02640, EC 1.1.1.45). Catalysed by L-gulonate 3-dehydrogenase: cryl1 (132891734).
6. 3-Dehydro-L-gulonate <=> L-Xylulose. Reaction R01905. No gene is listed for this step.
7. L-Xylulose <=> Xylitol. Xylitol + NADP+ <=> L-Xylulose + NADPH + H+ (R01904, EC 1.1.1.10). Catalysed by L-xylulose reductase: dcxr (132898064).
8. Xylitol <=> D-Xylulose. Xylitol + NAD+ <=> D-Xylulose + NADH + H+ (R01896, EC 1.1.1.14). Catalysed by L-iditol 2-dehydrogenase: 132875005, sord (132875161).
9. D-Xylulose <=> D-Xylulose 5-phosphate. ATP + D-Xylulose <=> ADP + D-Xylulose 5-phosphate (R01639, EC 2.7.1.17). Catalysed by xylulokinase: xylb (132887072).

Further reactions:
- D-Glucose 1-phosphate => UDP-glucose. UTP + D-Glucose 1-phosphate <=> Diphosphate + UDP-glucose (R00289, EC 2.7.7.9). Catalysed by UTP--glucose-1-phosphate uridylyltransferase: ugp2a (132866368), ugp2b (132894112).
- D-Glucuronate <=> D-Glucuronate 1-phosphate. ATP + D-Glucuronate <=> ADP + D-Glucuronate 1-phosphate (R01476, EC 2.7.1.43). Catalysed by glucuronokinase: gkup (132901432).
- Xylitol <=> D-Xylose. Xylitol + NADP+ <=> D-Xylose + NADPH + H+ (R01431, EC 1.1.1.21). Catalysed by aldehyde reductase: akr1b1.2 (132869934).
- D-Xylose => D-Xylonolactone. D-Xylose + NADP+ <=> D-Xylonolactone + NADPH + H+ (R01430, EC 1.1.1.179). Catalysed by dihydrodiol dehydrogenase / D-xylose 1-dehydrogenase (NADP): 132887375, 132887740.
- D-Xylose <=> D-Xylulose (R01432, EC 5.3.1.5). Catalysed by xylose isomerase: 132867360.
- D-Ribulose 5-phosphate <=> D-Xylulose 5-phosphate (R01529, EC 5.1.3.1). Catalysed by ribulose-phosphate 3-epimerase: rpe (132891464).
- D-Ribulose <=> D-Ribulose 5-phosphate. ATP + D-Ribulose <=> ADP + D-Ribulose 5-phosphate (R01526, EC 2.7.1.47). Catalysed by D-ribulokinase: fggy (132881562).
- L-Arabitol <=> L-Arabinose. L-Arabitol + NAD+ <=> L-Arabinose + NADH + H+ (R01758, EC 1.1.1.21). Catalysed by aldehyde reductase: akr1b1.2.
- L-Arabitol <=> L-Arabinose. L-Arabitol + NADP+ <=> L-Arabinose + NADPH + H+ (R01759, EC 1.1.1.21). Catalysed by aldehyde reductase: akr1b1.2.
- D-Ribitol 5-phosphate <=> CDP-ribitol. CTP + D-Ribitol 5-phosphate <=> Diphosphate + CDP-ribitol (R02921, EC 2.7.7.40). Catalysed by D-ribitol-5-phosphate cytidylyltransferase: crppa (132864727).

Modules complete in this genome:
- Glucuronate pathway (uronate pathway) (M00014)
